Pathway: Steroid degradation - Phnomibacter ginsenosidimutans
KEGG pathway fls00984
Organism: Phnomibacter ginsenosidimutans (Prokaryotes > Bacteria > Bacteroidota > Phnomibacter)
Derived from the reference map by orthology, which does not show that the pathway is active here.
Only part of this genome's gene assignments is listed here.
Class: Metabolism > Xenobiotics biodegradation and metabolism

## Reactions
  3-[(3aS,4S,5R,7aS)-5-Hydroxy-7a-methyl-1-oxooctahydro-1H-inden-4-yl]-3-oxopropanoyl-CoA => Acetyl-CoA + (3aS,4S,5R,7aS)-5-Hydroxy-7a-methyl-1-oxooctahydro-1H-indene-4-carboxyl-CoA. 3-[(3aS,4S,5R,7aS)-5-Hydroxy-7a-methyl-1-oxooctahydro-1H-inden-4-yl]-3-oxopropanoyl-CoA + CoA <=> (3aS,4S,5R,7aS)-5-Hydroxy-7a-methyl-1-oxooctahydro-1H-indene-4-carboxyl-CoA + Acetyl-CoA (R13479, EC 2.3.1.16). Catalysed by acetyl-CoA acyltransferase: GLV81_01400.
  9-Carboxy-6-methyl-3,7-dioxononanoyl-CoA => Acetyl-CoA + 7-Carboxy-4-methyl-5-oxoheptanoyl-CoA. 9-Carboxy-6-methyl-3,7-dioxononanoyl-CoA + CoA <=> 7-Carboxy-4-methyl-5-oxoheptanoyl-CoA + Acetyl-CoA (R13483, EC 2.3.1.16). Catalysed by acetyl-CoA acyltransferase: GLV81_01400.
  3,24-Dioxocholest-4-en-26-oyl-CoA => Propanoyl-CoA + 3-Oxochol-4-en-24-oyl-CoA. 3,24-Dioxocholest-4-en-26-oyl-CoA + CoA <=> 3-Oxochol-4-en-24-oyl-CoA + Propanoyl-CoA (R13467, EC 2.3.1.16). Catalysed by acetyl-CoA acyltransferase: GLV81_01400.
  3,22-Dioxochol-4-en-24-oyl-CoA => Acetyl-CoA + 3-Oxopregnene-20-carboxyl-CoA. 3,22-Dioxochol-4-en-24-oyl-CoA + CoA <=> 3-Oxopregnene-20-carboxyl-CoA + Acetyl-CoA (R13471, EC 2.3.1.16). Catalysed by acetyl-CoA acyltransferase: GLV81_01400.
